Urea degradation in Thiothrix eikelboomii

Class: Nitrogen metabolism. Proteins placed by automatic annotation (unreviewed entries).

Sub-pathway: CO(2) and NH(3) from urea (urease route)
Step 1 of 1: urease (EC 3.5.1.5). Genes: ureB (SAMN02745130_00874, A0A1T4W2V2), ureC (SAMN02745130_00873, A0A1T4W4C3), ureA (SAMN02745130_00875, A0A1T4W4E0)
  urea + 2 H2O + H(+) = hydrogencarbonate + 2 NH4(+) [RHEA:20557]
